L-serine biosynthesis in Lawsonibacter faecis

Class: Amino-acid biosynthesis. Proteins placed by automatic annotation (unreviewed entries).

Sub-pathway: L-serine from 3-phospho-D-glycerate
Step 1 of 3: phosphoglycerate dehydrogenase (EC 1.1.1.95); 2-oxoglutarate reductase (EC 1.1.1.399). Genes: H8S62_08005 (A0A8J6MCK9)
  (2R)-3-phosphoglycerate + NAD(+) = 3-phosphooxypyruvate + NADH + H(+) [RHEA:12641]
  (R)-2-hydroxyglutarate + NAD(+) = 2-oxoglutarate + NADH + H(+) [RHEA:49612]
Step 2 of 3: phosphoserine transaminase (EC 2.6.1.52). Genes: serC (H8S62_08010, A0A8J6J6D3)
  O-phospho-L-serine + 2-oxoglutarate = 3-phosphooxypyruvate + L-glutamate [RHEA:14329]
  4-(phosphooxy)-L-threonine + 2-oxoglutarate = (R)-3-hydroxy-2-oxo-4-phosphooxybutanoate + L-glutamate [RHEA:16573]
